Molybdopterin biosynthesis in Sinorhizobium glycinis

Class: Cofactor biosynthesis. Proteins placed by automatic annotation (unreviewed entries).

Member: molybdopterin synthase (EC 2.8.1.12). Genes: AU381_01225 (A0A178Y0E2)
  2 [molybdopterin-synthase sulfur-carrier protein]-C-terminal-Gly-aminoethanethioate + cyclic pyranopterin phosphate + H2O = molybdopterin + 2 [molybdopterin-synthase sulfur-carrier protein]-C-terminal Gly-Gly + 2 H(+) [RHEA:26333]
Member: molybdopterin molybdotransferase (EC 2.10.1.1). Genes: AU381_14755 (A0A178Y530)
  adenylyl-molybdopterin + molybdate = Mo-molybdopterin + AMP + H(+) [RHEA:35047]
Member: GTP 3',8-cyclase (EC 4.1.99.22). Genes: moaA (AU381_15890, A0A178Y6Y5)
  GTP + AH2 + S-adenosyl-L-methionine = (8S)-3',8-cyclo-7,8-dihydroguanosine 5'-triphosphate + 5'-deoxyadenosine + L-methionine + A + H(+) [RHEA:49576]
Member: cyclic pyranopterin monophosphate synthase (EC 4.6.1.17). Genes: moaC (AU381_14760, A0A178Y6V8)
  (8S)-3',8-cyclo-7,8-dihydroguanosine 5'-triphosphate = cyclic pyranopterin phosphate + diphosphate [RHEA:49580]
Other members. Genes: AU381_03065 (A0A178Y080)
